Entner-Doudoroff pathway in Chromobacterium paludis

Class: Carbohydrate metabolism. Proteins placed by automatic annotation (unreviewed entries).

Member: phosphogluconate dehydratase (EC 4.2.1.12). Genes: edd (FYK34_17945, A0A5C1DL36)
  6-phospho-D-gluconate = 2-dehydro-3-deoxy-6-phospho-D-gluconate + H2O [RHEA:17277]
